Xylene degradation in Vibrio cidicii
Subsystem of 414765.3 (emmamglass/ProbioticsAndWomensHealth), a genome-scale metabolic model of Vibrio cidicii. It holds 7 reactions and 3 genes.
The model file names no subsystems; reactions are grouped by the subsystem or pathway that their identifiers have in BiGG, VMH, KEGG or MetaCyc, so a group may be only a fragment of its pathway.
Gene identifiers with a prefix, such as vfl:AL536_00675, appear to be sequence matches in KEGG and can belong to other species.

reaction | equation | compartment | EC | gene rule | PMID
2-Hydroxy-5-Methyl-Cis,Cis-Muconate 2-Oxo-5-Methyl-Cis-Muconate Isomerase | 2-Hydroxy-5-methyl-cis,cis-muconate <-> 2-Oxo-5-methyl-cis-muconate | cytosol | 5.3.2.- | vfl:AL536_00675 | -
4-Methylcatechol:oxygen 2,3-oxidoreductase(decyclizing) | 4-Methylcatechol + O2 -> 2-Hydroxy-5-methyl-cis,cis-muconic semialdehyde + H+ | cytosol | 1.13.11.2 | fre:Franean1_3736 | -
3-Methylcatechol:oxygen 2,3-oxidoreductase(decyclizing) | O2 + 3-Methylcatechol -> 2-Hydroxy-6-oxo-hept-2,4-dienoate + H+ | cytosol | 1.13.11.2 | fre:Franean1_3736 | -
rxn03603 | Toluate + NADPH + O2 + H+ -> 4-Methylcyclohexa-3,5-diene-1,2-cis-diol-1-carboxylic acid + NADP | cytosol | 1.14.12.- | bpx:BUPH_01850 | -
rxn03728 | o-Toluate + NADH + O2 + H+ -> 1,2-Dihydroxy-6-methylcyclohexa-3,5-dienecarboxylate + NAD | cytosol | 1.14.12.- | bpx:BUPH_01850 | -
benzoate 1,2-dioxygenase | NADH + O2 + H+ + Toluate -> 4-Methylcyclohexa-3,5-diene-1,2-cis-diol-1-carboxylic acid + NAD | cytosol | 1.14.12.- | bpx:BUPH_01850 | -
benzoate 1,2-dioxygenase | m-toluate + NADH + O2 + H+ -> 1,2-Dihydroxy-3-methylcyclohexa-3,5-dienecarboxylate + NAD | cytosol | 1.14.12.- | bpx:BUPH_01850 | -